# RNA biosynthesis > RNA polymerase II-dependent transcription > transcription co-activation > MEDIATOR complex > middle module > component MED21

Organism: Solanum lycopersicum
Source: MapMan bin assignment (PLAZA 5.0)

Genes assigned to this bin (1):
- LOC101256647 (mediator of RNA polymerase II transcription subunit 21)

Identifier: 15.3.4.4.2.5
Parent bin: RNA biosynthesis > RNA polymerase II-dependent transcription > transcription co-activation > MEDIATOR complex > middle module
